Other types of O-glycan biosynthesis - Plasmodium chabaudi
KEGG pathway pcb00514
Organism: Plasmodium chabaudi (Eukaryotes > Protists > Alveolates > Apicomplexans)
Projected from a reference pathway through KEGG orthologs, so not all of it need apply to this organism.
Class: Metabolism > Glycan biosynthesis and metabolism

O-linked glycosylation is the attachment of monosaccharides to the hydroxyl groups of amino acids, mostly serine and threonine, and is found in eukaryotes, archaea and bacteria. O-glycans exhibit diverse types of modifications where the innermost monosaccharide is N-acetylgalactosamine (map00512), mannose in mammals (map00515), and others (this map) including N-acetylglucosamine, fucose, glucose, galactose, mannose in yeast and arabinose in plants.

Reactions:
GDP-L-fucose + [Protein]-L-serine <=> GDP + G13052 (R09295, EC 2.4.1.221). Catalysed by peptide-O-fucosyltransferase: PCHAS_0810700.
